Pathway: Teichoic acid biosynthesis - Campylobacter hominis
KEGG pathway cha00552
Organism: Campylobacter hominis (Prokaryotes > Bacteria > Campylobacterota > Campylobacter)
Genes are placed on KEGG's reference pathway by orthology. The organism may not use every step.
Class: Metabolism > Glycan biosynthesis and metabolism

Teichoic acids (TAs) are a class of cell surface glycopolymers found in the cell wall of Gram-positive bacteria. They are anionic polymers consisting of glycerol phosphate (GroP) or ribitol phosphate (RboP) repeat units linked by phosphodiester bonds. There are two types of teichoic acids: wall teichoic acid (WTA), which is attached to peptidoglycan by a disaccharide linkage unit, and lipoteichoic acid (LTA), which is attached to the plasma membrane by the Glc-DAG anchor. The repat units of both WTA and LTA may further be modified by glycosyl residues and/or D-alanine esters, generating structural variations.

## Reactions
  di-trans,poly-cis-Undecaprenyl diphosphate => di-trans,poly-cis-Undecaprenyl phosphate. di-trans,poly-cis-Undecaprenyl diphosphate + H2O <=> di-trans,poly-cis-Undecaprenyl phosphate + Orthophosphate (R05627, EC 3.6.1.27). Catalysed by undecaprenyl-diphosphatase: CHAB381_0437.
